A KEGG organism pathway
Organism: Intestinibaculum porci (Prokaryotes > Bacteria > other Bacillota > Intestinibaculum)
The steps and any description are KEGG's general ones. This genome's genes are matched to them by orthology.
Only part of this genome's gene assignments is listed here.

[Reactions]
- L-Methionine => S-Adenosyl-L-methionine. Orthophosphate + Diphosphate + S-Adenosyl-L-methionine <=> ATP + L-Methionine + H2O (R00177, EC 2.5.1.6). Catalysed by S-adenosylmethionine synthetase: metK (SG0102_20490).

Name of this pathway: Biosynthesis of various plant secondary metabolites - Intestinibaculum porci
KEGG pathway ebm00999
Class: Metabolism > Biosynthesis of other secondary metabolites
